Protein ubiquitination in Colletotrichum gloeosporioides

Class: Protein modification. Proteins placed by automatic annotation (unreviewed entries).

Other members. Genes: GCG54_00007961 (A0A8H4C5Q6), GCG54_00008960 (A0A8H4C774), GCG54_00000317 (A0A8H4C856), GCG54_00002350 (A0A8H4C934), GCG54_00007784 (A0A8H4CAD8), GCG54_00007800 (A0A8H4CB18), GCG54_00003300 (A0A8H4CEI4), GCG54_00013427 (A0A8H4CGF7), GCG54_00004134 (A0A8H4CJ05), GCG54_00012578 (A0A8H4CPZ3), GCG54_00011444 (A0A8H4CSF1), GCG54_00013697 (A0A8H4CUS3), GCG54_00006565 (A0A8H4CVQ1), GCG54_00001649 (A0A8H4CWG6), GCG54_00003650 (A0A8H4CXK3), GCG54_00012512 (A0A8H4FIJ6), GCG54_00008460 (A0A8H4FIY2), GCG54_00006123 (A0A8H4FLJ1)
